Organism: Solanum lycopersicum
Source: PlantRegMap
Method: promoter motif matches that lie in conserved elements or pass the FunTFBS conservation filter

Targets with a functional binding site (FunTFBS) (12):
Solyc01g007200.2, Solyc01g096680.2, Solyc01g098670.1, Solyc01g102820.2, Solyc03g007030.2, Solyc04g024380.1, Solyc05g007920.2, Solyc06g064860.1, Solyc06g069710.2, Solyc10g079510.1, Solyc11g009040.1, Solyc12g008700.1

Targets with a motif in a conserved element (114):
Solyc06g008760.1, Solyc02g011980.1, Solyc01g066430.2, Solyc11g040140.1, LOG6, Solyc04g054140.2, CYP734A8, Solyc02g081680.2, Solyc12g033030.1, Solyc11g005690.1, Solyc10g081520.1, Solyc03g112620.2, Solyc02g083620.2, Solyc06g066800.1, Solyc07g065000.2, Solyc07g032440.1, Solyc01g096670.2, Solyc12g035770.1, Solyc01g007630.2, Solyc02g092600.2, Solyc04g079780.2, Solyc01g094680.2, Solyc02g011710.1, Solyc12g036000.1, Solyc05g046140.2,
Solyc04g051380.1, Solyc08g079020.2, Solyc09g091650.2, Solyc10g045730.1, Solyc04g049180.2, Solyc03g033720.2, Solyc06g074880.1, Solyc01g007640.2, Solyc08g021930.2, Solyc04g008080.1, Solyc09g007310.2, Solyc01g103410.2, Solyc08g061520.2, Solyc06g068980.2, Solyc12g099790.1, Solyc03g025890.1, Solyc05g017840.2, Solyc06g035770.1, Solyc01g098770.1, Solyc06g074600.1, Solyc03g117520.1, Solyc10g077060.1, Solyc02g082180.2, Solyc11g007890.1, Solyc04g011460.1,
Solyc08g044340.1, Solyc09g082880.1, Solyc11g017390.1, SYMRK, Solyc01g105690.2, Solyc08g066570.1, Solyc12g088980.1, Solyc12g035670.1, Solyc12g049340.1, mdh, Solyc04g049120.2, Solyc02g032380.1, Solyc08g013960.1, Solyc03g111590.2, Solyc09g098250.2, DNApolalpha, Solyc03g121420.2, Solyc06g062810.1, Solyc01g111590.2, RPA32a, Solyc03g123820.1, Solyc12g027560.1, Solyc01g091230.2, Solyc05g014390.2, Solyc05g054610.1,
Solyc02g085860.2, Solyc01g107890.2, SAP9, Solyc03g123950.2, Solyc11g069570.1, Solyc05g011880.1, Solyc11g019930.1, Solyc01g091000.2, Solyc05g046200.2, Solyc03g114690.2, RAV2, Solyc03g117850.2, formin-I2I, Solyc03g083600.1, Solyc07g048100.1, Solyc02g079550.1, Solyc07g014740.2, Solyc09g091100.2, Solyc10g084540.1, Solyc12g049100.1, Solyc01g109040.2, Solyc09g007080.2, Solyc08g042010.2, Solyc09g065340.2, Solyc11g040120.1,
Solyc04g079570.1, Solyc02g032460.1, ArcA2, Solyc05g025650.2, Solyc07g007920.1, Solyc09g089860.2, Solyc04g076500.2, Solyc01g020120.1, Solyc07g039220.1, Solyc01g007270.1, Solyc12g098150.1, Solyc01g111740.2, Solyc02g094570.2, Solyc06g035430.2

Regulon: ARF16A targets
Transcription factor gene: Solyc09g007810.2
Product: auxin response factor 16A
